Gut microbiome atlas model msp_0122: Transport
Organism: unclassified Bacteroides (metagenomic species pangenome msp_0122)
160 reactions.
The model file names no subsystems; reactions are grouped by the subsystem or pathway that their identifiers have in BiGG, VMH, KEGG or MetaCyc, so a group may be only a fragment of its pathway.

- Cl- [boundary] <=> Cl- [cytosol]. t_Cl, no gene assigned.
- Sulfate [boundary] <=> Sulfate [cytosol]. t_Sulfate, no gene assigned.
- Cu2+ [boundary] <=> Cu2+ [cytosol]. t_Cu2+, no gene assigned.
- Mg [boundary] <=> Mg [cytosol]. t_Mg, no gene assigned.
- Ca2+ [boundary] <=> Ca2+ [cytosol]. t_Ca2+, no gene assigned.
- NH3 [boundary] <=> NH3 [cytosol]. t_NH3, no gene assigned.
- H2O [boundary] <=> H2O [cytosol]. t_H2O, no gene assigned.
- Biomass [boundary] <=> Biomass [cytosol]. t_Biomass, no gene assigned.
- Butyrate [boundary] <=> Butyrate [cytosol]. t_Butyrate, no gene assigned.
- D-Lactate [boundary] <=> D-Lactate [cytosol]. t_D-Lactate, no gene assigned.
- Ethanol [boundary] <=> Ethanol [cytosol]. t_Ethanol, no gene assigned.
- Formate [boundary] <=> Formate [cytosol]. t_Formate, no gene assigned.
- L-Lactate [boundary] <=> L-Lactate [cytosol]. t_L-Lactate, no gene assigned.
- Nitrite [boundary] <=> Nitrite [cytosol]. t_Nitrite, no gene assigned.
- Phosphate [boundary] <=> Phosphate [cytosol]. t_Phosphate, no gene assigned.
- Propionate [boundary] <=> Propionate [cytosol]. t_Propionate, no gene assigned.
- O2 [boundary] <=> O2 [cytosol]. t_O2, no gene assigned.
- D-Glucose [boundary] <=> D-Glucose [cytosol]. t_D-Glucose, no gene assigned.
- CO2 [boundary] <=> CO2 [cytosol]. t_CO2, no gene assigned.
- Acetate [boundary] <=> Acetate [cytosol]. t_Acetate, no gene assigned.
- Succinate [boundary] <=> Succinate [cytosol]. t_Succinate, no gene assigned.
- H2S [boundary] <=> H2S [cytosol]. t_H2S, no gene assigned.
- Fe2+ [boundary] <=> Fe2+ [cytosol]. t_Fe2, no gene assigned.
- fe3 [boundary] <=> fe3 [cytosol]. t_fe3, no gene assigned.
- Acetaldehyde [boundary] <=> Acetaldehyde [cytosol]. t_Acetaldehyde, no gene assigned.
- Adenosine [boundary] <=> Adenosine [cytosol]. t_Adenosine, no gene assigned.
- AMP [boundary] <=> AMP [cytosol]. t_AMP, no gene assigned.
- Amylotriose [boundary] <=> Amylotriose [cytosol]. t_Amylotriose, no gene assigned.
- BIOT [boundary] <=> BIOT [cytosol]. t_BIOT, no gene assigned.
- Choline [boundary] <=> Choline [cytosol]. t_Choline, no gene assigned.
- Cytidine [boundary] <=> Cytidine [cytosol]. t_Cytidine, no gene assigned.
- Cytosine [boundary] <=> Cytosine [cytosol]. t_Cytosine, no gene assigned.
- D-Alanine [boundary] <=> D-Alanine [cytosol]. t_DAlanine, no gene assigned.
- Deoxyadenosine [boundary] <=> Deoxyadenosine [cytosol]. t_Deoxyadenosine, no gene assigned.
- Deoxycytidine [boundary] <=> Deoxycytidine [cytosol]. t_Deoxycytidine, no gene assigned.
- Deoxyguanosine [boundary] <=> Deoxyguanosine [cytosol]. t_Deoxyguanosine, no gene assigned.
- Deoxyinosine [boundary] <=> Deoxyinosine [cytosol]. t_Deoxyinosine, no gene assigned.
- Deoxyuridine [boundary] <=> Deoxyuridine [cytosol]. t_Deoxyuridine, no gene assigned.
- D-Ribose [boundary] <=> D-Ribose [cytosol]. t_DRibose, no gene assigned.
- D-Serine [boundary] <=> D-Serine [cytosol]. t_DSerine, no gene assigned.
- Glycerol [boundary] <=> Glycerol [cytosol]. t_Glycerol, no gene assigned.
- GSH [boundary] <=> GSH [cytosol]. t_GSH, no gene assigned.
- Guanine [boundary] <=> Guanine [cytosol]. t_Guanine, no gene assigned.
- H2S2O3 [boundary] <=> H2S2O3 [cytosol]. t_H2S2O3, no gene assigned.
- Heme [boundary] <=> Heme [cytosol]. t_Heme, no gene assigned.
- Homocysteine [boundary] <=> Homocysteine [cytosol]. t_Homocysteine, no gene assigned.
- HYXN [boundary] <=> HYXN [cytosol]. t_HYXN, no gene assigned.
- Inosine [boundary] <=> Inosine [cytosol]. t_Inosine, no gene assigned.
- LACT [boundary] <=> LACT [cytosol]. t_LACT, no gene assigned.
- L-Alanine [boundary] <=> L-Alanine [cytosol]. t_LAlanine, no gene assigned.
- L-Arabinose [boundary] <=> L-Arabinose [cytosol]. t_LArabinose, no gene assigned.
- L-Arginine [boundary] <=> L-Arginine [cytosol]. t_LArginine, no gene assigned.
- L-Asparagine [boundary] <=> L-Asparagine [cytosol]. t_LAsparagine, no gene assigned.
- L-Aspartate [boundary] <=> L-Aspartate [cytosol]. t_LAspartate, no gene assigned.
- L-Cysteine [boundary] <=> L-Cysteine [cytosol]. t_LCysteine, no gene assigned.
- L-Glutamate [boundary] <=> L-Glutamate [cytosol]. t_LGlutamate, no gene assigned.
- L-Glutamine [boundary] <=> L-Glutamine [cytosol]. t_LGlutamine, no gene assigned.
- L-Histidine [boundary] <=> L-Histidine [cytosol]. t_LHistidine, no gene assigned.
- L-Inositol [boundary] <=> L-Inositol [cytosol]. t_LInositol, no gene assigned.
- L-Isoleucine [boundary] <=> L-Isoleucine [cytosol]. t_LIsoleucine, no gene assigned.
- L-Leucine [boundary] <=> L-Leucine [cytosol]. t_LLeucine, no gene assigned.
- L-Lysine [boundary] <=> L-Lysine [cytosol]. t_LLysine, no gene assigned.
- L-Methionine [boundary] <=> L-Methionine [cytosol]. t_LMethionine, no gene assigned.
- L-Phenylalanine [boundary] <=> L-Phenylalanine [cytosol]. t_LPhenylalanine, no gene assigned.
- L-Threonine [boundary] <=> L-Threonine [cytosol]. t_LThreonine, no gene assigned.
- L-Tryptophan [boundary] <=> L-Tryptophan [cytosol]. t_LTryptophan, no gene assigned.
- L-Tyrosine [boundary] <=> L-Tyrosine [cytosol]. t_LTyrosine, no gene assigned.
- L-Valine [boundary] <=> L-Valine [cytosol]. t_LValine, no gene assigned.
- Maltose [boundary] <=> Maltose [cytosol]. t_Maltose, no gene assigned.
- Niacin [boundary] <=> Niacin [cytosol]. t_Niacin, no gene assigned.
- Ornithine [boundary] <=> Ornithine [cytosol]. t_Ornithine, no gene assigned.
- PPi [boundary] <=> PPi [cytosol]. t_PPi, no gene assigned.
- Pyridoxol [boundary] <=> Pyridoxol [cytosol]. t_Pyridoxol, no gene assigned.
- XAN [boundary] <=> XAN [cytosol]. t_XAN, no gene assigned.
- (R)-3-Hydroxybutanoate [boundary] <=> (R)-3-Hydroxybutanoate [cytosol]. t_(R)3Hydroxybutanoate, no gene assigned.
- 5'-Deoxyadenosine [boundary] <=> 5'-Deoxyadenosine [cytosol]. t_5Deoxyadenosine, no gene assigned.
- Acetoacetate [boundary] <=> Acetoacetate [cytosol]. t_Acetoacetate, no gene assigned.
- Calomide [boundary] <=> Calomide [cytosol]. t_Calomide, no gene assigned.
- Carnosine [boundary] <=> Carnosine [cytosol]. t_Carnosine, no gene assigned.
- Cbl [boundary] <=> Cbl [cytosol]. t_Cbl, no gene assigned.
- Citrate [boundary] <=> Citrate [cytosol]. t_Citrate, no gene assigned.
- Cys-Gly [boundary] <=> Cys-Gly [cytosol]. t_CysGly, no gene assigned.
- Glycine [boundary] <=> Glycine [cytosol]. t_Glycine, no gene assigned.
- Glycolaldehyde [boundary] <=> Glycolaldehyde [cytosol]. t_Glycolaldehyde, no gene assigned.
- L-Proline [boundary] <=> L-Proline [cytosol]. t_LProline, no gene assigned.
- Maltohexaose [boundary] <=> Maltohexaose [cytosol]. t_Maltohexaose, no gene assigned.
- Methanol [boundary] <=> Methanol [cytosol]. t_Methanol, no gene assigned.
- N-Acetyl-D-glucosamine [boundary] <=> N-Acetyl-D-glucosamine [cytosol]. t_NAcetylDglucosamine, no gene assigned.
- PM [boundary] <=> PM [cytosol]. t_PM, no gene assigned.
- Putrescine [boundary] <=> Putrescine [cytosol]. t_Putrescine, no gene assigned.
- Pyridoxal [boundary] <=> Pyridoxal [cytosol]. t_Pyridoxal, no gene assigned.
- Riboflavin [boundary] <=> Riboflavin [cytosol]. t_Riboflavin, no gene assigned.
- Sorbitol [boundary] <=> Sorbitol [cytosol]. t_Sorbitol, no gene assigned.
- Spermidine [boundary] <=> Spermidine [cytosol]. t_Spermidine, no gene assigned.
- Sucrose [boundary] <=> Sucrose [cytosol]. t_Sucrose, no gene assigned.
- Taurine [boundary] <=> Taurine [cytosol]. t_Taurine, no gene assigned.
- Thiamin [boundary] <=> Thiamin [cytosol]. t_Thiamin, no gene assigned.
- Thyminose [boundary] <=> Thyminose [cytosol]. t_Thyminose, no gene assigned.
- TRHL [boundary] <=> TRHL [cytosol]. t_TRHL, no gene assigned.
- Uracil [boundary] <=> Uracil [cytosol]. t_Uracil, no gene assigned.
- Uridine [boundary] <=> Uridine [cytosol]. t_Uridine, no gene assigned.
- Mn2+ [boundary] <=> Mn2+ [cytosol]. t_Mn2+, no gene assigned.
- Formaldehyde [boundary] <=> Formaldehyde [cytosol]. t_Formaldehyde, no gene assigned.
- Fumarate [boundary] <=> Fumarate [cytosol]. t_Fumarate, no gene assigned.
- Oxidized glutathione [boundary] <=> Oxidized glutathione [cytosol]. t_Oxidized glutathione, no gene assigned.
- Adenine [boundary] <=> Adenine [cytosol]. t_Adenine, no gene assigned.
- Nicotinamide [boundary] <=> Nicotinamide [cytosol]. t_Nicotinamide, no gene assigned.
- Co2+ [boundary] <=> Co2+ [cytosol]. t_Co2+, no gene assigned.
- D-Arabinose [boundary] <=> D-Arabinose [cytosol]. t_D-Arabinose, no gene assigned.
- D-Glutamate [boundary] <=> D-Glutamate [cytosol]. t_D-Glutamate, no gene assigned.
- Chorismate [boundary] <=> Chorismate [cytosol]. t_Chorismate, no gene assigned.
- Folate [boundary] <=> Folate [cytosol]. t_Folate, no gene assigned.
- N-Acetyl-D-mannosamine [boundary] <=> N-Acetyl-D-mannosamine [cytosol]. t_N-Acetyl-D-mannosamine, no gene assigned.
- Siroheme [boundary] <=> Siroheme [cytosol]. t_Siroheme, no gene assigned.
- Menaquinone 7 [boundary] <=> Menaquinone 7 [cytosol]. t_Menaquinone 7, no gene assigned.
- NADH [cytosol] + 5 H+ [cytosol] + Menaquinone 7 [cytosol] => NAD [cytosol] + mql7 [cytosol] + 4 H+ [extracellularC]. NADH dehydrogenase (menaquinone-7 & 4 protons) (EC 1.6.5.3), no gene assigned.
- 3 mql7 [cytosol] + 2 H+ [extracellular] + Nitrite [extracellular] => 3 Menaquinone 7 [cytosol] + NH3 [extracellular] + 2 H2O [extracellular]. Nitrite Reductase (EC 1.7.2.2), no gene assigned.
- NADH [cytosol] + 3 H+ [cytosol] + Menaquinone 7 [cytosol] => NAD [cytosol] + mql7 [cytosol] + 2 H+ [extracellularC]. NADH dehydrogenase (Menaquinone 7 & 2 protons), no gene assigned.
- 2-Demethylmenaquinone 8 [boundary] <=> 2-Demethylmenaquinone 8 [cytosol]. t_2-Demethylmenaquinone 8, no gene assigned.
- NADH [cytosol] + 2-Demethylmenaquinone 8 [cytosol] + H+ [extracellularC] => NAD [cytosol] + 2-Demethylmenaquinol 8 [cytosol]. NADH dehydrogenase (demethylmenaquinone-8 & 3 protons) (periplasm) (EC 1.6.5.3), no gene assigned.
- NADH [cytosol] + 3.8 H+ [cytosol] + 2-Demethylmenaquinone 8 [cytosol] => NAD [cytosol] + 2-Demethylmenaquinol 8 [cytosol] + 2.8 H+ [extracellularC]. NADH dehydrogenase (demethylmenaquinone-8 & 2.8 protons) (EC 1.6.5.3), no gene assigned.
- Menaquinone 8 [boundary] <=> Menaquinone 8 [cytosol]. t_Menaquinone 8, no gene assigned.
- NADH [cytosol] + 4 H+ [cytosol] + Menaquinone 8 [cytosol] => NAD [cytosol] + Menaquinol 8 [cytosol] + 3 H+ [extracellularC]. NADH dehydrogenase (menaquinone-8 & 3 protons) (periplasm) (EC 1.6.5.3), no gene assigned.
- NADH [cytosol] + 3 H+ [cytosol] + Menaquinone 8 [cytosol] => NAD [cytosol] + Menaquinol 8 [cytosol] + 2 H+ [extracellularC]. NADH dehydrogenase (menaquinone-8 & 2 protons) (EC 1.6.5.3), no gene assigned.
- Ubiquinone-8 [boundary] <=> Ubiquinone-8 [cytosol]. t_Ubiquinone-8, no gene assigned.
- 2-Oxobutyrate [boundary] <=> 2-Oxobutyrate [cytosol]. t_2-Oxobutyrate, no gene assigned.
- 3MOP [boundary] <=> 3MOP [cytosol]. t_3MOP, no gene assigned.
- ABEE [boundary] <=> ABEE [cytosol]. t_ABEE, no gene assigned.
- Neu5Ac [boundary] <=> Neu5Ac [cytosol]. t_Neu5Ac, no gene assigned.
- Glycerol-3-phosphate [boundary] <=> Glycerol-3-phosphate [cytosol]. t_Glycerol-3-phosphate, no gene assigned.
- H+ [boundary] <=> H+ [cytosol]. t_H+, no gene assigned.
- indol [boundary] <=> indol [cytosol]. t_indol, no gene assigned.
- Nicotinamide ribonucleotide [boundary] <=> Nicotinamide ribonucleotide [cytosol]. t_Nicotinamide ribonucleotide, no gene assigned.
- PAN [boundary] <=> PAN [cytosol]. t_PAN, no gene assigned.
- Pyridoxal phosphate [boundary] <=> Pyridoxal phosphate [cytosol]. t_Pyridoxal phosphate, no gene assigned.
- Zn2+ [boundary] <=> Zn2+ [cytosol]. t_Zn2+, no gene assigned.
- 1,2-Diacyl-sn-glycerol dioctadecanoyl [boundary] <=> 1,2-Diacyl-sn-glycerol dioctadecanoyl [cytosol]. t_1,2-Diacyl-sn-glycerol dioctadecanoyl, no gene assigned.
- meso-2,6-Diaminopimelate [boundary] <=> meso-2,6-Diaminopimelate [cytosol]. t_meso-2,6-Diaminopimelate, no gene assigned.
- L-Serine [boundary] <=> L-Serine [cytosol]. t_L-Serine, no gene assigned.
- D-Fructose [boundary] <=> D-Fructose [cytosol]. t_D-Fructose, no gene assigned.
- D-Mannose [boundary] <=> D-Mannose [cytosol]. t_D-Mannose, no gene assigned.
- L-Rhamnose [boundary] <=> L-Rhamnose [cytosol]. t_L-Rhamnose, no gene assigned.
- beta D-Galactose [boundary] <=> beta D-Galactose [cytosol]. t_beta D-Galactose, no gene assigned.
- L-Fucose [boundary] <=> L-Fucose [cytosol]. t_L-Fucose, no gene assigned.
- Arabinan [boundary] <=> Arabinan [cytosol]. t_Arabinan, no gene assigned.
- Starch [boundary] <=> Starch [cytosol]. t_Starch, no gene assigned.
- octanoate [boundary] <=> octanoate [cytosol]. t_octanoate, no gene assigned.
- Melibiose [boundary] <=> Melibiose [cytosol]. t_Melibiose, no gene assigned.
- Amylose [boundary] <=> Amylose [cytosol]. t_Amylose, no gene assigned.
- Melitose [boundary] <=> Melitose [cytosol]. t_Raffinose_Melitose, no gene assigned.
- Isovaleric acid [boundary] <=> Isovaleric acid [cytosol]. t_Isovaleric_acid, no gene assigned.
- H2O2 [boundary] <=> H2O2 [cytosol]. t_H2O2, no gene assigned.
- NO [boundary] <=> NO [cytosol]. t_Nitric_oxide, no gene assigned.
- NADH [cytosol] + 4 H+ [cytosol] + Ubiquinone-8 [cytosol] => NAD [cytosol] + Ubiquinol-8 [cytosol] + 3 H+ [extracellularC]. NADH dehydrogenase (ubiquinone-8 & 3 protons) (periplasm) (EC 1.6.5.3), no gene assigned.
- QH2 [cytosol] => Q [cytosol] + 2 H+ [extracellularC]. NADH:ubiquinone oxidoreductase (EC 1.6.5.3, 1.6.99.3), no gene assigned.
- NADH [cytosol] + 5 H+ [cytosol] + Ubiquinone-8 [cytosol] => NAD [cytosol] + Ubiquinol-8 [cytosol] + 4 H+ [extracellularC]. NADH dehydrogenase (ubiquinone-8 & 4 protons) (EC 1.6.5.3), no gene assigned.
- NADH [cytosol] + 4.5 H+ [cytosol] + Ubiquinone-8 [cytosol] => NAD [cytosol] + Ubiquinol-8 [cytosol] + 3.5 H+ [extracellularC]. NADH dehydrogenase (ubiquinone-8 & 3.5 protons) (EC 1.6.5.3), no gene assigned.
- Sulfite [boundary] <=> Sulfite [cytosol]. t_Sulfite, no gene assigned.
- 3 methymenaquinol 7 [cytosol] + 2 H+ [extracellular] + Nitrite [extracellular] => 3 methylmenaquinone 7 [cytosol] + NH3 [extracellular] + 2 H2O [extracellular]. Nitrite Reductase (EC 1.7.2.2), no gene assigned.
- NADH [cytosol] + 5 H+ [cytosol] + methylmenaquinone 7 [cytosol] => NAD [cytosol] + methymenaquinol 7 [cytosol] + 4 H+ [extracellularC]. NADH dehydrogenase (methylmenaquinone-7 & 4 protons) (EC 1.6.5.3), no gene assigned.